# Enzyme classification > EC_2 transferases > EC_2.6 transferase transferring nitrogenous group

Organism: Daucus carota
Source: MapMan bin assignment (PLAZA 5.0)

Genes assigned to this bin (2):
- DCAR_023441
- DCAR_029786

Identifier: 50.2.6
Parent bin: Enzyme classification > EC_2 transferases
